EMBL GEMs Bacillus selenitireducens MLS10, a genome-scale metabolic model of Bacillus selenitireducens MLS10: subsystems with one or two reactions
The model file names no subsystems; reactions are grouped by the subsystem or pathway that their identifiers have in BiGG, VMH, KEGG or MetaCyc, so a group may be only a fragment of its pathway.

- Acyl carrier protein + H2O → Apoprotein + H+ + Pantetheine 4'-phosphate in the cytosol. [acyl-carrier-protein] phosphodiesterase (EC 3.1.4.14), encoded by WP_013173806.1.
Subsystem: Vitamins & Cofactor Biosynthesis

- ATP + CoA + Propionate (n-C3:0) → AMP + Propanoyl-CoA + Diphosphate in the cytosol. Acetyl-CoA synthase (propionate) (EC 6.2.1.17), encoded by WP_013172980.1.
- ATP + Bicarbonate + Propanoyl-CoA → ADP + H+ + (S)-Methylmalonyl-CoA + Phosphate in the cytosol. Propionyl-CoA carboxylase (EC 6.4.1.3), encoded by WP_013173170.1.
Subsystem: Propanoate metabolism

- CoA + NAD+ + R Acetoin → Acetaldehyde + Acetyl-CoA + H+ + NADH in the cytosol. Acetoin dehydrogenase, encoded by WP_013172213.1 and WP_013172214.1 and WP_013172215.1.
Subsystem: Alternate Carbon, Butanediol Metabolism

- Acetyl phosphate + H2O → Acetate + H+ + Phosphate in the cytosol. Acylphosphatase (2) (EC 3.6.1.7), encoded by WP_013173682.1.
Subsystem: Pyruvate Met

- DAMP + DATP ⇌ 2 DADP in the cytosol. Adenylate kinase (d form), encoded by WP_013171114.1.
Subsystem: Nucleotides

- 5-amino-1-(5-phospho-D-ribosyl)imidazole + ATP + CO2 + H2O → 5-amino-1-(5-phospho-D-ribosyl)imidazole-4-carboxylate + ADP + 2 H+ + Phosphate in the cytosol. Phosphoribosylaminoimidazole carboxylase  ATP dependent, encoded by WP_013171652.1 and WP_013171653.1.
Subsystem: Purine metabolism (De novo)

- 2-Oxoglutarate + D-Alanine ⇌ D-Glutamate + Pyruvate in the cytosol. D-alanine transaminase (EC 2.6.1.21), encoded by WP_013172937.1.
Subsystem: Stickland Reaction

- D-Glyceraldehyde + H+ + NADPH → Glycerol + NADP+ in the cytosol. Alcohol dehydrogenase  glycerol  NADP (EC 1.1.1.72), encoded by WP_013171404.1 or WP_013173129.1.
- ATP + Dihydroxyacetone → ADP + Dihydroxyacetone phosphate + H+ in the cytosol. Dihydroxyacetone kinase (EC 2.7.1.29), encoded by WP_013171884.1 or WP_013172054.1.
Subsystem: Glycerolipid metabolism

- 2-Demethylmenaquinone 8 + S-Adenosyl-L-methionine + H+ → S-Adenosyl-L-homocysteine + Menaquinol 8 in the cytosol. S-adenosylmethione:2-demthylmenaquinone methyltransferase (menaquinone 8), encoded by WP_013173302.1.
Subsystem: Ubiquinone Biosynthesis

- Betaine aldehyde + H2O + NAD+ → Glycine betaine + 2 H+ + NADH in the cytosol. Betaine-aldehyde dehydrogenase (EC 1.2.1.8), encoded by WP_013171147.1.
- Glycine + H+ + Lipoylprotein → CO2 + S Aminomethyldihydrolipoylprotein in the cytosol. Glycine-cleavage complex (EC 1.4.4.2), encoded by WP_013173210.1 and WP_013173211.1.
Subsystem: Glycine, serine and threonine metabolism

- Betaine aldehyde + H2O + NADP+ → Glycine betaine + 2 H+ + NADPH in the cytosol. Betaine-aldehyde dehydrogenase (EC 1.2.1.8), encoded by WP_013171147.1.
Subsystem: Alternate Carbon and Nitrogen source, Amines and Polyamines Metabolism

- Choline + NAD+ → Betaine aldehyde + H+ + NADH in the cytosol. Choline dehydrogenase (EC 1.1.1.1), encoded by WP_013171143.1 or WP_013171607.1.
- D-Alanine + H2O + O2 → Hydrogen peroxide + Ammonium + Pyruvate in the cytosol. D amino acid oxidase (EC 1.4.3.3), encoded by WP_013173606.1.
Subsystem: Other Amino Acid Metabolism

- 2-Dehydro-3-deoxy-D-gluconate [extracellular space] + H+ [extracellular space] ⇌ 2-Dehydro-3-deoxy-D-gluconate [cytosol] + H+ [cytosol]. 2-dehydro-3-deoxy-D-gluconate transport via proton symport, reversible, no gene assigned.
Subsystem: Secondary transporters

- Dihydroneopterin → Glycolaldehyde + 2 Amino 4 hydroxy 6 hydroxymethyl 7 8 dihydropteridine in the cytosol. Dihydroneopterin aldolase, encoded by WP_013171054.1.
Subsystem: Folate biosynthesis

- 5,6-dihydrouracil + H2O → H+ + N-Carbamoyl-beta-alanine in the cytosol. Dihydropyrimidinase (5,6-dihydrouracil) (EC 3.5.2.2), no gene assigned.
- 2 H+ + H2O + N-Carbamoyl-beta-alanine → Beta-Alanine + CO2 + Ammonium in the cytosol. B-ureidopropionase (EC 3.5.1.6), encoded by WP_013171549.1.
Subsystem: Pyrimidine catabolism

- GTP + 3 H2O → Formate + 2 H+ + Diphosphate + 2 5 Diamino 6 hydroxy 4 5 phosphoribosylamino pyrimidine in the cytosol. GTP cyclohydrolase II, encoded by WP_041582440.1.
- H+ + H2O + 2 5 Diamino 6 hydroxy 4 5 phosphoribosylamino pyrimidine → 5-Amino-6-(5'-phosphoribosylamino)uracil + Ammonium in the cytosol. Diaminohydroxyphosphoribosylaminopyrimidine deaminase, encoded by WP_013171270.1 or WP_013173116.1.
Subsystem: Riboflavin metabolism

- ATP + 9 CoA + 7 FAD + 8 H2O + 8 NAD+ + Octadecenoate (n-C18:1) → 9 Acetyl-CoA + AMP + 7 FADH2 + 8 H+ + 8 NADH + Diphosphate in the cytosol. FAO10, no gene assigned.
Subsystem: Fatty Acid Metabolism

- D-Fructose 1-phosphate ⇌ Dihydroxyacetone phosphate + D-Glyceraldehyde in the cytosol. D Fructose 1 phosphate D glyceraldehyde 3 phosphate lyase (EC 4.1.2.13), encoded by WP_013174067.1.
Subsystem: Fructose and mannose metabolism

- Formate + NAD+ → CO2 + NADH in the cytosol. Formate dehydrogenase (EC 1.2.1.2), encoded by WP_013172154.1 and WP_013173991.1.
Subsystem: Methane metabolism

- CO2 + H+ + Ferredoxin (reduced form 4:2) → Formate + Ferredoxin (oxidized form 4:2) in the cytosol. Formate Dehydrogenase(Ferredoxin dependent), encoded by WP_013172990.1.
- H+ + 5,10-Methylenetetrahydrofolate + 2 NADH + Ferredoxin (oxidized form 4:2) ⇌ 5-Methyltetrahydrofolate + 2 NAD+ + Ferredoxin (reduced form 4:2) in the cytosol. 5,10-methylenetetrahydrofolate reductase (Ferredoxin) Electron bifurcating, no gene assigned.
Subsystem: Wood Ljungadhl Pathway

- O2 + Taurine + Flavin mononucleotide reduced → FMN + H+ + H2O + Sulfite + Aminoacetaldehyde in the cytosol. FMN dependent monooxygenase  taurine, no gene assigned.
Subsystem: Phosphate and sulfur

- NADP+ + Reduced ferredoxin ⇌ H+ + NADPH + Oxidized ferredoxin in the cytosol. FRDO (EC 1.18.1.2), no gene assigned.
Subsystem: Respiratory chain

- 5,6,7,8-Tetrahydrofolate + S Aminomethyldihydrolipoylprotein → 5,10-Methylenetetrahydrofolate + Ammonium + Dihydrolipolprotein in the cytosol. Glycine cleavage complex (EC 2.1.2.10), encoded by WP_013173212.1 or (WP_013172085.1 and WP_013173212.1).
Subsystem: One carbon pool by folate

- 1124 H2O + Glycogen (n=1500 repeat units) (glc alpha 1,4/6 glc) → 750 D-Glucose + 375 Maltose in the extracellular space. Glycogen hydrolysis by samylases, encoded by WP_013172816.1.
Subsystem: Glycogen Metabolism

- Glycolate + O2 → Glyoxylate + Hydrogen peroxide in the cytosol. Glycolate oxidase (EC 1.1.3.15), encoded by WP_013173318.1.
- Glycine + H2O + O2 → Glyoxylate + Hydrogen peroxide + Ammonium in the cytosol. Glycine oxidase (EC 1.4.3.19, 1.4.3.3), encoded by WP_013173606.1.
Subsystem: Glyoxylate and dicarboxylate metabolism

- 2 Reduced glutathione + Hydrogen peroxide → Oxidized glutathione + 2 H2O in the cytosol. Glutathione peridoxase (EC 1.11.1.9), encoded by WP_013171253.1 or WP_049773599.1.
Subsystem: Glutathione metabolism

- 2 H+ + NADH + Hydroxylamine → H2O + NAD+ + Ammonium in the cytosol. Hydroxylamine reductase (EC 1.7.99.1), encoded by WP_013173331.1.
Subsystem: Nitrite metabolism

- 2-Hydroxyhepta-2-4-dienedioate ⇌ 2-Oxohept-3-ene-1,7-dioate in the cytosol. 2-hydroxyhepta-2,4-diene-1,7-dioate isomerase, encoded by WP_013171536.1.
Subsystem: Tyrosine metabolism

- Potassium [cytosol] + H+ [extracellular space] → H+ [cytosol] + Potassium [extracellular space]. Potassium transport out via proton antiport, encoded by WP_013173310.1 or WP_013173311.1 or WP_013173312.1 or WP_013173313.1 or WP_013173315.1 or WP_083769574.1.
Subsystem: Channel-type facilitator

- 14 H2O + Laminarin (n=30 repeat units, beta -1,3 glc) → 15 Laminaribiose in the extracellular space. Laminarinase (extracellular), encoded by WP_013171900.1.
Subsystem: Laminarine Metabolism

- D-Glucose 6-phosphate → 1D-myo-Inositol 1-phosphate in the cytosol. Myo Inositol 1 phosphate synthase (EC 5.5.1.4), no gene assigned.
Subsystem: Inositol phosphate metabolism

- CoA + NAD+ + Propanal ⇌ H+ + NADH + Propanoyl-CoA in the cytosol. Methylmalonate-semialdehyde dehydrogenase (propanol) (EC 1.2.1.87), encoded by WP_013174003.1.
Subsystem: 1 2 Propanediol Catabolism

- H+ + Nicotinate + 5-Phospho-alpha-D-ribose 1-diphosphate → Nicotinate D-ribonucleotide + Diphosphate in the cytosol. NAPRTase (EC 2.4.2.11), encoded by WP_013172201.1.
Subsystem: Nicotinate and nicotinamide metabolism

- H+ + Ammonia ⇌ Ammonium in the cytosol. Ammomnium proton dissociation, spontaneous (no gene).
Subsystem: Other

- ATP + H2O → ADP + H+ + Phosphate in the cytosol. Nucleoside-triphosphatase (ATP) (EC 3.6.4.9), encoded by WP_013171047.1 or WP_013172628.1 or WP_013173292.1.
- ATP + H2O → ADP + H+ + Phosphate in the cytosol. ATP maintenance requirement (EC 3.6.1.15, 3.6.1.3, 3.6.1.5), spontaneous (no gene).
Subsystem: Biomass and maintenance functions

- 5 H+ + Nitrite + 2 Ferredoxin (reduced form 4:2) → H2O + 2 Ferredoxin (oxidized form 4:2) + Hydroxylamine in the cytosol. Nitrite Reductase (hydroxylamine forming), no gene assigned.
Subsystem: Nitrate Reduction Pathway

- ATP + Diphosphate → ADP + Inorganic triphosphate in the cytosol. Polyphosphate kinase, encoded by WP_013173258.1.
Subsystem: Respiration

- Hydrogen peroxide + Methanol → Formaldehyde + 2 H2O in the cytosol. Peroxidase (multiple substrates) (EC 1.11.1.7), encoded by WP_013171355.1.
Subsystem: Redox Metabolism

- H2O + Raffinose → D-Fructose + Melibiose in the cytosol. Raffinose hydrolyzing enzyme (EC 3.2.1.26), encoded by WP_013174125.1.
Subsystem: Raffinose Metabolism

- ATP + D-Ribulose → ADP + H+ + D-Ribulose 5-phosphate in the cytosol. RBK Dr (EC 2.7.1.16, 2.7.1.47), encoded by WP_013171311.1.
Subsystem: Pentose and glucuronate interconversions

- Pyruvate + L-Serine ⇌ L-Alanine + Hydroxypyruvate in the cytosol. Serine-pyruvate aminotransferase (EC 2.6.1.51), no gene assigned.
Subsystem: Alanine, aspartate and glutamate metabolism

- ATP [cytosol] + H2O [cytosol] + Succinate [extracellular space] → ADP [cytosol] + H+ [cytosol] + Phosphate [cytosol] + Succinate [cytosol]. Succinate transport via ABC system, encoded by WP_013171847.1.
Subsystem: SUCC transport

- Succinate [cytosol] + Fumarate [extracellular space] ⇌ Fumarate [cytosol] + Succinate [extracellular space]. Succinate:fumarate antiporter, encoded by WP_013173703.1.
Subsystem: FUM transport

- Hydrogen peroxide + Reduced thioredoxin → 2 H2O + Oxidized thioredoxin in the cytosol. Hydrogen peroxide reductase (thioredoxin) (EC 1.11.1.16), encoded by WP_013172333.1 and WP_013173632.1.
Subsystem: Cofactor and Prosthetic Group Metabolism

- L-Allo-threonine → Acetaldehyde + Glycine in the cytosol. L-allo-Threonine Aldolase (EC 4.1.2.5), encoded by WP_013171710.1.
- L-Threonine → Acetaldehyde + Glycine in the cytosol. Threonine aldolase (EC 4.1.2.5), encoded by WP_013171710.1.
Subsystem: Glycine, serine, alanine, and threonine metabolism

- H2O + Thiamin → 4-Amino-5-hydroxymethyl-2-methylpyrimidine + 4-Methyl-5-(2-hydroxyethyl)-thiazole + H+ in the cytosol. Thiaminase (EC 3.5.99.2), encoded by WP_013173518.1.
Subsystem: Thiamine metabolism

- 2-Oxoglutarate + L-Tryptophan ⇌ L-Glutamate + Indolepyruvate in the cytosol. Tryptophan transaminase (EC 2.6.1.27), encoded by WP_013171910.1.
Subsystem: Tryptophan metabolism

- H2O + UDP-N-acetyl-D-glucosamine → N-Acetyl-D-mannosamine + H+ + UDP in the cytosol. UDP-N-acetyl-D-glucosamine 2-epimerase (Hydrolysis) (EC 5.1.3.7), encoded by WP_013174047.1.
Subsystem: Aminosugar metabolism